Nucleotide metabolism > pyrimidines > de novo biosynthesis > UMP synthase
Amborella trichopoda, MapMan bin assignment (PLAZA 5.0)

Identifier: 6.2.1.5
Parent bin: Nucleotide metabolism > pyrimidines > de novo biosynthesis

Genes assigned to this bin (1):
- ATR0789G118
